MapMan bin: Protein biosynthesis > ribosome biogenesis > large ribosomal subunit (LSU) > LSU processome > pre-60S ribosomal subunit nuclear assembly > assembly factor (NLE)
Species: Allium sativum
Database: MapMan bin assignment (PLAZA 5.0)
Identifier: 17.1.2.2.1.12
Parent bin: Protein biosynthesis > ribosome biogenesis > large ribosomal subunit (LSU) > LSU processome > pre-60S ribosomal subunit nuclear assembly

Genes assigned to this bin (4):
Asa2G02913, Asa6G05997, Asa4G00828, Asa5G00685
